L-arabinose degradation via L-ribulose in Arachnia propionica

Class: Carbohydrate degradation. Proteins placed by automatic annotation (unreviewed entries).

Sub-pathway: D-xylulose 5-phosphate from L-arabinose (bacterial route)
Step 2 of 3: ribulokinase (EC 2.7.1.16). Genes: araB_2 (NCTC12967_01802, A0A3S4W7G8)
  L-ribulose + ATP = L-ribulose 5-phosphate + ADP + H(+) [RHEA:22072]
